# RNA biosynthesis > organelle machinery > RNA polymerase activities > plastid-encoded RNA polymerase (PEP) complex > regulatory co-factor components

Organism: Salvia bowleyana
Source: MapMan bin assignment (PLAZA 5.0)

RNA biosynthesis > organelle machinery > RNA polymerase activities > plastid-encoded RNA polymerase (PEP) complex > regulatory co-factor components > component TAC5 (1):
SalBow8G5518

RNA biosynthesis > organelle machinery > RNA polymerase activities > plastid-encoded RNA polymerase (PEP) complex > regulatory co-factor components > FSD2-interacting component PRDA1 (1):
SalBow6G2639

RNA biosynthesis > organelle machinery > RNA polymerase activities > plastid-encoded RNA polymerase (PEP) complex > regulatory co-factor components > component TAC9 (2):
SalBow3G0546 SalBow3G0591

RNA biosynthesis > organelle machinery > RNA polymerase activities > plastid-encoded RNA polymerase (PEP) complex > regulatory co-factor components > component TAC13 (1):
SalBow3G1957

RNA biosynthesis > organelle machinery > RNA polymerase activities > plastid-encoded RNA polymerase (PEP) complex > regulatory co-factor components > component TAC15 (1):
SalBow2G2559

RNA biosynthesis > organelle machinery > RNA polymerase activities > plastid-encoded RNA polymerase (PEP) complex > regulatory co-factor components > component TAC17 (2):
- SalBow2G2601
- SalBow8G3231

RNA biosynthesis > organelle machinery > RNA polymerase activities > plastid-encoded RNA polymerase (PEP) complex > regulatory co-factor components > component TAC18 (2):
SalBow1G7922, SalBow1G1468

RNA biosynthesis > organelle machinery > RNA polymerase activities > plastid-encoded RNA polymerase (PEP) complex > regulatory co-factor components > component PRIN2 (2):
SalBow2G1244 SalBow2G3534

Identifier: 15.6.1.2.3
Parent bin: RNA biosynthesis > organelle machinery > RNA polymerase activities > plastid-encoded RNA polymerase (PEP) complex
Child terms with annotated genes: RNA biosynthesis > organelle machinery > RNA polymerase activities > plastid-encoded RNA polymerase (PEP) complex > regulatory co-factor components > component TAC5 (1); RNA biosynthesis > organelle machinery > RNA polymerase activities > plastid-encoded RNA polymerase (PEP) complex > regulatory co-factor components > FSD2-interacting component PRDA1 (1); RNA biosynthesis > organelle machinery > RNA polymerase activities > plastid-encoded RNA polymerase (PEP) complex > regulatory co-factor components > component TAC9 (2); RNA biosynthesis > organelle machinery > RNA polymerase activities > plastid-encoded RNA polymerase (PEP) complex > regulatory co-factor components > component TAC13 (1); RNA biosynthesis > organelle machinery > RNA polymerase activities > plastid-encoded RNA polymerase (PEP) complex > regulatory co-factor components > component TAC15 (1); RNA biosynthesis > organelle machinery > RNA polymerase activities > plastid-encoded RNA polymerase (PEP) complex > regulatory co-factor components > component TAC17 (2); RNA biosynthesis > organelle machinery > RNA polymerase activities > plastid-encoded RNA polymerase (PEP) complex > regulatory co-factor components > component TAC18 (2); RNA biosynthesis > organelle machinery > RNA polymerase activities > plastid-encoded RNA polymerase (PEP) complex > regulatory co-factor components > component PRIN2 (2)
